MMP24OS
Organism: Homo sapiens
Evidence: text mining, prediction, high-throughput screens or automatic expansion of pathway diagrams; not curated as such by hand
Identifier: A0A0U1RRL7
Protein name: Protein MMP24OS

Text-mined or predicted regulation:
Transcription factors without a cited paper, each regulates transcription of MMP24OS: EGR1, ESR1, ETS1, GATA2 [PAZAR, DoRothEA confidence D]